A KEGG organism pathway
Organism: Perca flavescens (yellow perch) (Eukaryotes > Animals > Fishes > other Teleostei)
Derived from the reference map by orthology, which does not show that the pathway is active here.

## Reaction sequence 1
Step 1: Lactosylceramide => Lc3Cer. UDP-N-acetyl-D-glucosamine + Lactosylceramide <=> UDP + Lc3Cer (R05971, EC 2.4.1.206). Catalysed by beta-1,3-N-acetylglucosaminyltransferase 5: b3gnt5b (114565925).
Step 2: Lc3Cer => Lc4Cer. UDP-D-galactose + Lc3Cer <=> UDP + Lc4Cer (R06006, EC 2.4.1.86). Catalysed by beta-1,3-galactosyltransferase 1: 114550663, b3galt1b (114564621); beta-1,3-galactosyltransferase 2: 114555825, b3galt8 (114556030), 114562158, b3galt2 (114562187), 114563077, 114565407, 114568362, 114569303.

## Further reactions
- Lc3Cer => Paragloboside. UDP-D-galactose + Lc3Cer <=> UDP + Paragloboside (R05977, EC 2.4.1.275, 2.4.1.-). Catalysed by beta-1,4-galactosyltransferase 1: 114549363, b4galt1l (114562966); beta-1,4-galactosyltransferase 2: b4galt2 (114565336); beta-1,4-galactosyltransferase 3: si:dkey-199f5.8 (114556938), b4galt3 (114558871); beta-1,4-galactosyltransferase 4: b4galt4 (114566193).
- Lc4Cer => 3'-isoLM1. CMP-N-acetylneuraminate + Lc4Cer <=> CMP + 3'-isoLM1 (R06153, EC 2.4.3.6). Catalysed by N-acetyllactosaminide alpha-2,3-sialyltransferase (sialyltransferase 6): st3gal3a (114561203), st3gal3b (114565818); beta-galactoside alpha-2,3-sialyltransferase (sialyltransferase 4C): st3gal4 (114552836).
- Paragloboside => nLc5Cer. UDP-N-acetyl-D-glucosamine + Paragloboside <=> UDP + nLc5Cer (R05975, EC 2.4.1.149). Catalysed by N-acetyllactosaminide beta-1,3-N-acetylglucosaminyltransferase: b3gnt2a (114546043), 114562464, 114570490, b3gnt2b (114572509); beta-1,3-N-acetylglucosaminyltransferase 3: b3gnt3 (114561872).
- nLc5Cer => nLc6Cer. UDP-D-galactose + nLc5Cer <=> UDP + nLc6Cer (R06033, EC 2.4.1.-). Catalysed by beta-1,4-galactosyltransferase 1: 114549363, b4galt1l; beta-1,4-galactosyltransferase 3: si:dkey-199f5.8, b4galt3; beta-1,4-galactosyltransferase 4: b4galt4.
- nLc6Cer => nLc7Cer. UDP-N-acetyl-D-glucosamine + nLc6Cer <=> UDP + nLc7Cer (R05974, EC 2.4.1.149). Catalysed by N-acetyllactosaminide beta-1,3-N-acetylglucosaminyltransferase: b3gnt2a, 114562464, 114570490, b3gnt2b; beta-1,3-N-acetylglucosaminyltransferase 3: b3gnt3.
- VI2Fuc-nLc6 => (Gal)3 (Glc)1 (GlcNAc)2 (LFuc)2 (Cer)1. GDP-L-fucose + VI2Fuc-nLc6 <=> GDP + G00081 (R06076, EC 2.4.1.152). Catalysed by 4-galactosyl-N-acetylglucosaminide 3-alpha-L-fucosyltransferase: fut9a (114546824), 114567778, 114567781; galactoside alpha-1,3-fucosyltransferase 4: 114552862.
- (Gal)3 (Glc)1 (GlcNAc)2 (LFuc)2 (Cer)1 => Trifucosyl Lewis y. GDP-L-fucose + G00081 <=> GDP + Trifucosyl Lewis y (R06227, EC 2.4.1.152, 2.4.1.-). Catalysed by 4-galactosyl-N-acetylglucosaminide 3-alpha-L-fucosyltransferase: fut9a, 114567778, 114567781; galactoside alpha-1,3-fucosyltransferase 4: 114552862.
- nLc6Cer => V3Fuc-nLc6Cer. GDP-L-fucose + nLc6Cer <=> GDP + V3Fuc-nLc6Cer (R06038, EC 2.4.1.152, 2.4.1.-). Catalysed by 4-galactosyl-N-acetylglucosaminide 3-alpha-L-fucosyltransferase: fut9a, 114567778, 114567781; galactoside alpha-1,3-fucosyltransferase 4: 114552862.
- V3Fuc-nLc6Cer => V3Fuc,III3Fuc-nLc6Cer. GDP-L-fucose + V3Fuc-nLc6Cer <=> GDP + V3Fuc,III3Fuc-nLc6Cer (R06221, EC 2.4.1.152, 2.4.1.-). Catalysed by 4-galactosyl-N-acetylglucosaminide 3-alpha-L-fucosyltransferase: fut9a, 114567778, 114567781; galactoside alpha-1,3-fucosyltransferase 4: 114552862.
- nLc6Cer => III3Fuc-nLc6Cer. GDP-L-fucose + nLc6Cer <=> GDP + III3Fuc-nLc6Cer (R06230, EC 2.4.1.152, 2.4.1.-). Catalysed by 4-galactosyl-N-acetylglucosaminide 3-alpha-L-fucosyltransferase: fut9a, 114567778, 114567781; galactoside alpha-1,3-fucosyltransferase 4: 114552862.
- IV2Fuc-nLc4Cer => III3,IV2Fuc-nLc4Cer. GDP-L-fucose + IV2Fuc-nLc4Cer <=> GDP + III3,IV2Fuc-nLc4Cer (R06095, EC 2.4.1.152, 2.4.1.-). Catalysed by 4-galactosyl-N-acetylglucosaminide 3-alpha-L-fucosyltransferase: fut9a, 114567778, 114567781; galactoside alpha-1,3-fucosyltransferase 4: 114552862.
- Paragloboside => III3Fuc-nLc4Cer. GDP-L-fucose + Paragloboside <=> GDP + III3Fuc-nLc4Cer (R06025, EC 2.4.1.152, 2.4.1.-). Catalysed by 4-galactosyl-N-acetylglucosaminide 3-alpha-L-fucosyltransferase: fut9a, 114567778, 114567781; galactoside alpha-1,3-fucosyltransferase 4: 114552862.
- Sialyl-3-paragloboside => 3',8'-LD1. CMP-N-acetylneuraminate + Sialyl-3-paragloboside <=> CMP + 3',8'-LD1 (R06032, EC 2.4.3.8). Catalysed by alpha-N-acetylneuraminate alpha-2,8-sialyltransferase (sialyltransferase 8A): st8sia1 (114550187).
- Sialyl-3-paragloboside => IV3NeuAc,III3Fuc-nLc4Cer. GDP-L-fucose + Sialyl-3-paragloboside <=> GDP + IV3NeuAc,III3Fuc-nLc4Cer (R06075, EC 2.4.1.-). Catalysed by galactoside alpha-1,3-fucosyltransferase 4: 114552862.
- nLc8Cer => (Gal)4 (Glc)1 (GlcNAc)3 (LFuc)1 (Cer)1. GDP-L-fucose + nLc8Cer <=> GDP + G00084 (R06039, EC 2.4.1.152, 2.4.1.-). Catalysed by 4-galactosyl-N-acetylglucosaminide 3-alpha-L-fucosyltransferase: fut9a, 114567778, 114567781; galactoside alpha-1,3-fucosyltransferase 4: 114552862.
- (Gal)4 (Glc)1 (GlcNAc)3 (LFuc)1 (Cer)1 => (Gal)4 (Glc)1 (GlcNAc)3 (LFuc)2 (Cer)1. GDP-L-fucose + G00084 <=> GDP + G00085 (R06222, EC 2.4.1.152, 2.4.1.-). Catalysed by 4-galactosyl-N-acetylglucosaminide 3-alpha-L-fucosyltransferase: fut9a, 114567778, 114567781; galactoside alpha-1,3-fucosyltransferase 4: 114552862.
- (Gal)4 (Glc)1 (GlcNAc)3 (LFuc)2 (Cer)1 => (Gal)4 (Glc)1 (GlcNAc)3 (LFuc)3 (Cer)1. GDP-L-fucose + G00085 <=> GDP + G00086 (R06224, EC 2.4.1.152, 2.4.1.-). Catalysed by 4-galactosyl-N-acetylglucosaminide 3-alpha-L-fucosyltransferase: fut9a, 114567778, 114567781; galactoside alpha-1,3-fucosyltransferase 4: 114552862.

This pathway is Glycosphingolipid biosynthesis - lacto and neolacto series - Perca flavescens (yellow perch).
KEGG pathway pflv00601
Class: Metabolism > Glycan biosynthesis and metabolism

## Modules complete in this genome
- Glycosphingolipid biosynthesis, lacto-series, LacCer => Lc4Cer (M00070)
- Glycosphingolipid biosynthesis, neolacto-series, LacCer => nLc4Cer (M00071)
